A KEGG organism pathway
Organism: Ottowia oryzae (Prokaryotes > Bacteria > Betaproteobacteria > Ottowia)
Projected from a reference pathway through KEGG orthologs, so not all of it need apply to this organism.

[Genes]
  C6570_11705: hypothetical protein [K12340]
  C6570_15990: channel protein TolC [K12340]

This pathway is Pertussis - Ottowia oryzae.
KEGG pathway otk05133
Class: Human Diseases > Infectious disease: bacterial
